EMBL GEMs Vibrio tasmaniensis LGP32, a genome-scale metabolic model of Vibrio tasmaniensis LGP32: subsystems with one or two reactions
The model file names no subsystems; reactions are grouped by the subsystem or pathway that their identifiers have in BiGG, VMH, KEGG or MetaCyc, so a group may be only a fragment of its pathway.

- CoA + 3-Oxoadipyl-CoA → Acetyl-CoA + Succinyl-CoA in the cytosol. 3-oxoadipyl-CoA thiolase (EC 2.3.1.174), encoded by WP_012600513.1.
Subsystem: Benzoate degradation

- 4-Aminobutanal + H2O + NADP+ → 4-Aminobutanoate + 2 H+ + NADPH in the cytosol. 4-Aminobutyraldehyde:NAD+ oxidoreductase (EC 1.2.1.3), encoded by WP_012601131.1 or WP_012603951.1.
Subsystem: Urea cycle and metabolism of amino groups

- H2O + Lactose-6-phosphate → D-Glucose + D-Galactose 6-phosphate in the cytosol. 6-phospho-beta-galactosidase, encoded by WP_041473183.1.
- D-Galactose 6-phosphate ⇌ D-Tagatose 6-phosphate in the cytosol. Galactose-6-phosphate isomerase, no gene assigned.
Subsystem: Galactose metabolism

- H+ + Trans-Hex-2-enoyl-CoA + NADH → Hexanoyl-CoA (n-C6:0CoA) + NAD+ in the cytosol. Acyl-CoA dehydrogenase (hexanoyl-CoA) (EC 1.3.1.44), encoded by WP_012604583.1.
Subsystem: Fatty Acid Degradation

- ATP + CoA + Propionate (n-C3:0) → AMP + Propanoyl-CoA + Diphosphate in the cytosol. Acetyl-CoA synthase (propionate) (EC 6.2.1.17), encoded by WP_012601283.1 or WP_012603821.1.
Subsystem: Propanoate metabolism

- 5-amino-1-(5-phospho-D-ribosyl)imidazole + CO2 ⇌ 5-amino-1-(5-phospho-D-ribosyl)imidazole-4-carboxylate + H+ in the cytosol. Phosphoribosylaminoimidazole carboxylase (EC 4.1.1.21), encoded by WP_004735777.1 and WP_012605085.1.
Subsystem: IMP Biosynthesis

- 199 H2O + Amylose (n=300 repeat units, alpha-1,4-glc) → 100 D-Glucose + 100 Maltose in the extracellular space. Amylose hydrolysis by alpha-1,4-amylase, encoded by WP_012600167.1.
Subsystem: Starch metabolism

- Betaine aldehyde + H2O + NAD+ → Glycine betaine + 2 H+ + NADH in the cytosol. Betaine-aldehyde dehydrogenase (EC 1.2.1.8), encoded by WP_012600069.1.
Subsystem: Glycine, serine and threonine metabolism

- Betaine aldehyde + H2O + NADP+ → Glycine betaine + 2 H+ + NADPH in the cytosol. Betaine-aldehyde dehydrogenase (EC 1.2.1.8), encoded by WP_012600069.1.
- H2O + Choline sulfate → Choline + H+ + Sulfate in the cytosol. CHOLINE-SULFATASE-RXN (EC 3.1.6.6), encoded by WP_012604072.1.
Subsystem: Alternate Carbon and Nitrogen source, Amines and Polyamines Metabolism

- Phosphate + Cellobiose ⇌ D-Glucose 1-phosphate + D-Glucose in the cytosol. Cellobiose phosphorylase (EC 2.4.1.20), encoded by WP_041473182.1.
Subsystem: Cellulose Metabolism

- Choline + NAD+ → Betaine aldehyde + H+ + NADH in the cytosol. Choline dehydrogenase (EC 1.1.1.1), encoded by WP_012600070.1 or WP_012600397.1 or WP_012603522.1.
Subsystem: Other Amino Acid Metabolism

- Choline + FAD → Betaine aldehyde + FADH2 in the cytosol. Choline dehydrogenase  FAD dependent (EC 1.1.99.1), encoded by WP_012603031.1.
Subsystem: Other function

- CMP + CTP ⇌ 2 CDP in the cytosol. Adenylate kinase, encoded by adk.
- CTP + DCMP ⇌ CDP + DCDP in the cytosol. Adenylate kinase, encoded by adk.
Subsystem: Nucleotides

- DCMP + H+ + H2O ⇌ DUMP + Ammonium in the cytosol. DCMP deaminase (EC 3.5.4.12), encoded by OCV30_RS22300.
Subsystem: Pyrimidine metabolism

- GTP + 3 H2O → Formate + 2 H+ + Diphosphate + 2 5 Diamino 6 hydroxy 4 5 phosphoribosylamino pyrimidine in the cytosol. GTP cyclohydrolase II, encoded by OCV30_RS09610 or WP_012604647.1.
- H+ + H2O + 2 5 Diamino 6 hydroxy 4 5 phosphoribosylamino pyrimidine → 5-Amino-6-(5'-phosphoribosylamino)uracil + Ammonium in the cytosol. Diaminohydroxyphosphoribosylaminopyrimidine deaminase, encoded by WP_012601029.1.
Subsystem: Riboflavin metabolism

- H+ + NADH + 6,7-Dihydrobiopterin → NAD+ + Tetrahydrobiopterin in the cytosol. 6,7-dihydropteridine reductase (EC 1.5.1.34), encoded by WP_009846099.1.
Subsystem: Tetrahydrobiopterin

- 5,6-dihydrouracil + NADP+ ⇌ H+ + NADPH + Uracil in the cytosol. Dihydrouracil dehydrogenase (NADP) (EC 1.3.1.2), encoded by WP_012603552.1.
Subsystem: Pyrimidine catabolism

- ATP + CoA + Hexadecanoate (n-C16:0) → AMP + Palmitoyl-CoA (n-C16:0CoA) + Diphosphate in the cytosol. Fatty acid  CoA ligase  hexadecanoate (EC 6.2.1.3), encoded by WP_012603174.1.
Subsystem: Fatty acid activation

- Formate + NAD+ → CO2 + NADH in the cytosol. Formate dehydrogenase (EC 1.2.1.2), encoded by fdhD and WP_041473211.1.
Subsystem: Methane metabolism

- CO2 + H+ + Ferredoxin (reduced form 4:2) → Formate + Ferredoxin (oxidized form 4:2) in the cytosol. Formate Dehydrogenase(Ferredoxin dependent), encoded by WP_041473211.1.
Subsystem: Wood Ljungadhl Pathway

- Methanesulfonate + O2 + Flavin mononucleotide reduced → Formaldehyde + FMN + H+ + H2O + Sulfite in the cytosol. FmnRD dependent monooxygenase  methanesulfonate, no gene assigned.
Subsystem: Phosphate and sulfur

- 2 Flavodoxin semi oxidized + NADPH → 2 Flavodoxin reduced + H+ + NADP+ in the cytosol. Flavodoxin reductase (NADPH), encoded by (fldA and OCV30_RS17740) or (fldB and OCV30_RS17740).
Subsystem: Iron uptake and metabolism

- FMN + H+ + NADPH → NADP+ + Flavin mononucleotide reduced in the cytosol. FMN reductase  NADPH dependent, encoded by WP_012600115.1.
Subsystem: Membrane bioenergetics

- ATP + (R)-Glycerate → 3-Phospho-D-glycerate + ADP + H+ in the cytosol. Glycerate kinase (EC 2.7.1.31), encoded by WP_012600148.1 or WP_012600528.1.
Subsystem: Glyoxylate Metabolism

- 1124 H2O + Glycogen (n=1500 repeat units) (glc alpha 1,4/6 glc) → 750 D-Glucose + 375 Maltose in the extracellular space. Glycogen hydrolysis by samylases, encoded by WP_012600167.1.
Subsystem: Glycogen Metabolism

- (R)-S-Lactoylglutathione ⇌ Reduced glutathione + Methylglyoxal in the cytosol. Glyoxalase I; Ni-dependent (EC 4.4.1.5), encoded by gloA.
Subsystem: Calvin cycle/Pentose phosphate pathway

- 2 Reduced glutathione + Hydrogen peroxide → Oxidized glutathione + 2 H2O in the cytosol. Glutathione peridoxase (EC 1.11.1.9), encoded by WP_012604466.1.
Subsystem: Glutathione metabolism

- CO2 + H2O ⇌ H+ + Bicarbonate in the cytosol. HCO3 equilibration reaction (EC 4.2.1.1), encoded by can (can also be spontaneous).
Subsystem: Butanoate metabolism

- Myo-Inositol + NAD+ → H+ + NADH + 2-Inosose in the cytosol. Inositol 2-dehydrogenase (EC 1.1.1.18), encoded by WP_012600131.1.
Subsystem: Central Metabolism

- Acetyl-CoA + 17 H+ + 6 Malonyl-CoA + 12 NADPH → 6 CO2 + 7 CoA + 5 H2O + 12 NADP+ + Tetradecanoate (n-C14:0) in the cytosol. B-ketoacyl synthetase (n-C14:0) (EC 2.3.1.41), encoded by WP_012600606.1 and WP_012603407.1.
Subsystem: Lipids

- Acetyl-CoA + 20 H+ + 7 Malonyl-CoA + 14 NADPH → 7 CO2 + 8 CoA + 6 H2O + Hexadecanoate (n-C16:0) + 14 NADP+ in the cytosol. B-ketoacyl synthetase (palmitate, n-C16:0) (EC 2.3.1.85), encoded by WP_012600606.1 and WP_012603407.1.
Subsystem: Fatty acid elongation

- H2O + Maltose → 2 D-Glucose in the cytosol. Alpha glucosidase (EC 3.2.1.20), encoded by WP_012600167.1 or WP_041473026.1.
Subsystem: Starch and sucrose metabolism

- H+ + H2O + 5-Methylcytosine ⇌ Ammonium + Thymine in the cytosol. 5-Methylcytosine aminohydrolase (EC 3.5.4.1), encoded by WP_012603344.1.
Subsystem: Nucleotide Metabolism

- 2-C-methyl-D-erythritol 2,4-cyclodiphosphate + H+ → 1-hydroxy-2-methyl-2-(E)-butenyl 4-diphosphate + H2O in the cytosol. 2C-methyl-D-erythritol 2,4 cyclodiphosphate dehydratase, encoded by ispG.
Subsystem: Polyprenyl Metabolism

- H+ + Ammonia ⇌ Ammonium in the cytosol. Ammomnium proton dissociation, spontaneous (no gene).
Subsystem: Other

- ATP + H2O → ADP + H+ + Phosphate in the cytosol. Nucleoside-triphosphatase (ATP) (EC 3.6.4.9), encoded by rsgA or WP_012603311.1 or WP_041472898.1.
- ATP + H2O → ADP + H+ + Phosphate in the cytosol. ATP maintenance requirement (EC 3.6.1.15, 3.6.1.3, 3.6.1.5), spontaneous (no gene).
Subsystem: Biomass and maintenance functions

- Nitrate + Reduced thioredoxin → H2O + Nitrite + Oxidized thioredoxin in the cytosol. NTRARz, encoded by OCV30_RS03185.
Subsystem: Nitrite metabolism

- H+ + Pyruvate + Lipoamide → CO2 + S-Acetyldihydrolipoamide in the cytosol. Pyruvate dehydrogenase (lipoamide) (EC 1.2.4.1), no gene assigned.
- CoA + S-Acetyldihydrolipoamide ⇌ Acetyl-CoA + Dihydrolipoamide in the cytosol. Pyruvate dehydrogenase (dihydrolipoamide) reversible (EC 2.3.1.12), no gene assigned.
Subsystem: Gluconeogenesis

- NAD+ + Dihydrolipoamide → H+ + NADH + Lipoamide in the cytosol. Pyruvate dehydrogenase (dihydrolipoamide dehydrogenase) reversible (EC 1.8.1.4), encoded by WP_012604952.1.
Subsystem: TCA cycle

- O2 + L-Phenylalanine + Tetrahydrobiopterin → H2O + L-Tyrosine + 6,7-Dihydrobiopterin in the cytosol. L-Phenylalanine,tetrahydrobiopterin:oxygen oxidoreductase (4-hydroxylating) Phenylalanine, tyrosine and tryptophan biosynthesis EC:1.14.16.1, encoded by phhA.
Subsystem: Homogentisate Pathway

- ATP + Diphosphate → ADP + Inorganic triphosphate in the cytosol. Polyphosphate kinase, encoded by WP_012603298.1.
- ATP + Phosphate → ADP + Diphosphate in the cytosol. Polyphosphate kinase, encoded by WP_012603298.1.
Subsystem: Respiration

- H+ [extracellular space] + Phenylpropanoate [extracellular space] ⇌ H+ [cytosol] + Phenylpropanoate [cytosol]. 3-phenylpropionate transport via proton symport, reversible, encoded by WP_012604984.1.
Subsystem: Putative Transporters

- Pyruvate + L-Serine ⇌ L-Alanine + Hydroxypyruvate in the cytosol. Serine-pyruvate aminotransferase (EC 2.6.1.51), encoded by WP_012603126.1.
Subsystem: Alanine, aspartate and glutamate metabolism

- H+ + NADPH + Succinyl-CoA ⇌ CoA + NADP+ + Succinic semialdehyde in the cytosol. Succinyl-coA reductase (NADPH) (EC 1.2.1.76), encoded by WP_012600246.1.
Subsystem: Oxidoreduction of electron transfer metabolites

- 4 H+ + Succinyl-CoA + Benzoate ⇌ Succinate + Benzoyl-CoA in the cytosol. Succinyl:benzoate CoA transferase, encoded by WP_012600638.1.
- 4-Hydroxybenzoate + Succinyl-CoA ⇌ Succinate + 4 hydroxybenoyl CoA in the cytosol. Succinyl:4-hydroxybenzoate CoA transferase, encoded by WP_012600638.1.
Subsystem: Aromatic Compound degradation

- ATP [cytosol] + H2O [cytosol] + Succinate [extracellular space] → ADP [cytosol] + H+ [cytosol] + Phosphate [cytosol] + Succinate [cytosol]. Succinate transport via ABC system, encoded by WP_012600146.1.
Subsystem: SUCC transport

- Succinate [cytosol] + Fumarate [extracellular space] ⇌ Fumarate [cytosol] + Succinate [extracellular space]. Succinate:fumarate antiporter, encoded by OCV30_RS16235 or dcuC.
Subsystem: FUM transport

- Hydrogen peroxide + Reduced thioredoxin → 2 H2O + Oxidized thioredoxin in the cytosol. Hydrogen peroxide reductase (thioredoxin) (EC 1.11.1.16), encoded by (WP_009847378.1 and trxA) or (WP_009847378.1 and WP_012600605.1).
Subsystem: Cofactor and Prosthetic Group Metabolism

- H2O + Thiamin → 4-Amino-5-hydroxymethyl-2-methylpyrimidine + 4-Methyl-5-(2-hydroxyethyl)-thiazole + H+ in the cytosol. Thiaminase (EC 3.5.99.2), encoded by WP_012600941.1.
Subsystem: Thiamine metabolism

- 2-Oxoglutarate + L-Tryptophan ⇌ L-Glutamate + Indolepyruvate in the cytosol. Tryptophan transaminase (EC 2.6.1.27), encoded by OCV30_RS00220 or WP_012601192.1 or WP_012604119.1.
Subsystem: Tryptophan metabolism